One subsystem of EMBL GEMs Hydrogenovibrio halophilus DSM 15072, a genome-scale metabolic model of Hydrogenovibrio halophilus DSM 15072: 7 reactions and 5 genes.
The model file names no subsystems; reactions are grouped by the subsystem or pathway that their identifiers have in BiGG, VMH, KEGG or MetaCyc, so a group may be only a fragment of its pathway.

reaction | equation | compartment | EC | gene rule | PMID
Acetate kinase | Acetate + ATP <=> Acetyl phosphate + ADP | cytosol | 2.7.2.15 | WP_019895003.1 | -
Phosphotransacetylase | Acetyl-CoA + Phosphate <=> Acetyl phosphate + CoA | cytosol | 2.3.1.8 | WP_019895002.1 | -
Acetyl-CoA synthetase | Acetate + ATP + CoA => Acetyl-CoA + AMP + Diphosphate | cytosol | 6.2.1.1 | WP_019896213.1 | -
Aldose reductase (acetol) | Acetol + H+ + NADPH => (S)-Propane-1,2-diol + NADP+ | cytosol | - | WP_019894892.1 | -
D-lactate dehydrogenase | D-Lactate + NAD+ <=> H+ + NADH + Pyruvate | cytosol | 1.1.1.28 | WP_019895926.1 | -
Alcohol dehydrogenase  reverse rxn  acetaldehyde   ethanol | Acetaldehyde + H+ + NADH => Ethanol + NAD+ | cytosol | 1.1.1.71 | WP_019894892.1 | -
Alcohol dehydrogenase (ethanol) | Ethanol + NAD+ <=> Acetaldehyde + H+ + NADH | cytosol | 1.1.1.71 | WP_019894892.1 | -

Subsystem: Pyruvate metabolism